Organism: Flavobacterium franklandianum. Proteins placed by automatic annotation (unreviewed entries).

Sub-pathway: UMP from uridine
Step 1 of 1: uridine/cytidine kinase (EC 2.7.1.48). Genes: FNW17_09775 (A0A553CKG1)
  cytidine + ATP = CMP + ADP + H(+) [RHEA:24674]
  uridine + ATP = UMP + ADP + H(+) [RHEA:16825]

Pathway: UMP biosynthesis via salvage pathway (pyrimidine metabolism) in Flavobacterium franklandianum.
